KBase model GCF_000172995.2: Phenylalanine metabolism
Organism: Halogeometricum borinquense DSM 11551
3 reactions and 6 genes.
The model file names no subsystems; reactions are grouped by the subsystem or pathway that their identifiers have in BiGG, VMH, KEGG or MetaCyc, so a group may be only a fragment of its pathway.

reaction | equation | compartment | EC | gene rule | PMID
rxn01843_c0: 2-phenylacetamide amidohydrolase | H2O + H+ + 2-Phenylacetamide ⇌ NH3 + PACT | cytosol | 3.5.1.4 | HBOR_RS02055 | -
rxn04750_c0: (S)-3-hydroxyacyl-CoA:NAD+ oxidoreductase | NAD + 4 H+ + (3S)-3-Hydroxyadipyl-CoA ⇌ NADH + 3-Oxoadipyl-CoA | cytosol | 1.1.1.157, 1.1.1.35 | HBOR_RS18430 and HBOR_RS08650 and HBOR_RS06250 and HBOR_RS17055 | -
rxn00493_c0: L-Phenylalanine:2-oxoglutarate aminotransferase | 2-Oxoglutarate + L-Phenylalanine ⇌ L-Glutamate + Phenylpyruvate | cytosol | 2.6.1.1, 2.6.1.5, 2.6.1.57 | hisC [HBOR_RS09300] | -